AGORA2 Paeniclostridium sordellii R32462: genome-scale metabolic model of Paeniclostridium sordellii R32462 (version 2.01)
AGORA2 reconstructs the metabolism of human-associated microbes: drafts from KBase/ModelSEED refined with the DEMETER pipeline (Heinken et al. 2023, PMID 36658342).

The model has 1085 reactions, 998 metabolites and 686 genes. Metabolites by compartment: cytoplasm 858, extracellular 140.
Reactions are grouped by the subsystem they have in other AGORA2 strains.

Subsystems (reactions, genes):
- Exchange/demand reaction: 150, 112
- Transport, extracellular: 149, 132
- Glycerophospholipid metabolism: 148, 19
- Fatty acid synthesis: 92, 9
- Nucleotide interconversion: 44, 31
- Cell wall biosynthesis: 36, 21
- Glycolysis/gluconeogenesis: 29, 27
- Vitamin B12 metabolism: 23, 12
- Folate metabolism: 22, 17
- Pyrimidine synthesis: 22, 16
- Pyruvate metabolism: 18, 21
- Peptide metabolism: 18, 7
- Valine, leucine, and isoleucine metabolism: 17, 3
- Arginine and proline metabolism: 16, 31
- Aminosugar metabolism: 15, 19
- Ubiquinone and other terpenoid-quinone biosynthesis: 15, 1
- Terpenoid backbone biosynthesis: 14, 10
- Citric acid cycle: 13, 12
- Phenylalanine metabolism: 13, 9
- Pentose phosphate pathway: 13, 14
- Methionine and cysteine metabolism: 12, 13
- Pyrimidine catabolism: 12, 12
- Purine synthesis: 11, 9
- Glycine, serine, alanine, and threonine metabolism: 11, 11
- Propanoate metabolism: 10, 7
- Purine catabolism: 9, 11
- CoA synthesis: 9, 7
- Vitamin B2 metabolism: 9, 8
- NAD metabolism: 9, 10
- Glutamate metabolism: 8, 13
- Butanoate metabolism: 7, 5
- Glyoxylate and dicarboxylate metabolism: 7, 5
- Thiamine metabolism: 7, 10
- Alanine and aspartate metabolism: 6, 13
- Respiration: 6, 9
- Galactose metabolism: 6, 11
- Biotin metabolism: 5, 7
- Heme synthesis: 5, 5
- Lysine metabolism: 5, 5
- Vitamin B6 metabolism: 5, 3
- Fructose and mannose metabolism: 5, 5
- Histidine metabolism: 5, 5
- Nucleotide salvage pathway: 4, 5
- Urea cycle: 4, 3
- Cholesterol metabolism: 4, 5
- Starch and sucrose metabolism: 4, 5
- Beta-alanine metabolism: 3, 1
- Plant polysaccharide degradation: 3, 1
- Tyrosine metabolism: 2, 10
- Tryptophan metabolism: 2, 1
- Fatty acid oxidation: 2, 3
- Glutathione metabolism: 2, 7
- Others: 2, 2
- Sulfur metabolism: 2, 4
- tRNA Charging: 2, 2
- ROS detoxification: 2, 5
- Benzoate degradation: 1, 0
- Pentose and glucuronate interconversions: 1, 2
- Tetrahydrobiopterin metabolism: 1, 1
- Miscellaneous: 1, 1
- Naphthalene degradation: 1, 1
- Unassigned: 1, 3
- Oxidative phosphorylation: 1, 1
- Lipoate metabolism: 1, 1
- Biosynthesis of siderophore group nonribosomal peptides: 1, 1
- Selenoamino acid metabolism: 1, 1
- Reactions with no subsystem: 1, 0